One subsystem of EMBL GEMs Roseibacterium elongatum DSM 19469 DFL 43, a genome-scale metabolic model of Roseibacterium elongatum DSM 19469 DFL 43: 7 reactions and 4 genes.
The model file names no subsystems; reactions are grouped by the subsystem or pathway that their identifiers have in BiGG, VMH, KEGG or MetaCyc, so a group may be only a fragment of its pathway.

1. 4 hydroxyphenylacetate 3 monooxygenase FADH2, EC 1.14.14.9
   FADH2 + O2 + 4-Hydroxyphenylacetate => FAD + H2O + 3-4-Dihydroxyphenylacetate  (cytosol)
   Genes: WP_025313383.1

2. 3 4 dihydroxyphenylacetate 2 3 dioxygenase, EC 1.13.11.15
   O2 + 3-4-Dihydroxyphenylacetate => H+ + 2-Hydroxy-5-carboxymethylmuconate-Semialdehyde  (cytosol)

3. 5 carboxymethyl 2 hydroxymuconate delta isomerase, EC 5.3.3.10
   5-Carboxymethyl-2-hydroxymuconate => 5-Carboxy-2-oxohept-3-enedioate  (cytosol)

4. 5 carboxy 2 oxohept 3 enedioate decarboxylation
   H+ + 5-Carboxy-2-oxohept-3-enedioate => CO2 + 2-Hydroxyhepta-2-4-dienedioate  (cytosol)
   Genes: WP_025310889.1

5. 2hh24dd hydratase
   H2O + 2-Hydroxyhepta-2-4-dienedioate => 4-Hydroxy-2-ketopimelate  (cytosol)

6. 4h2kpi Lyase, EC 4.1.2.52
   4-Hydroxy-2-ketopimelate => Pyruvate + Succinic semialdehyde  (cytosol)
   Genes: WP_025312943.1

7. 4 hydroxyphenylacetate 3 monooxygenase nadh, EC 1.14.14.9
   H+ + NADH + O2 + 4-Hydroxyphenylacetate => H2O + NAD+ + 3-4-Dihydroxyphenylacetate  (cytosol)
   Genes: WP_025313383.1 or WP_025313385.1

Subsystem: 4 hydroxyphenylacetate catabolism